Organism: Eragrostis curvula
Source: MapMan bin assignment (PLAZA 5.0)

Genes assigned to this bin (5):
EJB05_04898, EJB05_24172, EJB05_24181, EJB05_40248, EJB05_42479

MapMan bin: Protein homeostasis > ubiquitin-proteasome system > ubiquitin-fold protein conjugation > ubiquitin conjugation (ubiquitylation) > polyubiquitination > Ubc13-Uev1 conjugating E2 complex > component Uev1
Identifier: 19.2.2.1.5.1.2
Parent bin: Protein homeostasis > ubiquitin-proteasome system > ubiquitin-fold protein conjugation > ubiquitin conjugation (ubiquitylation) > polyubiquitination > Ubc13-Uev1 conjugating E2 complex
